tRNA modification in Candidatus Profftia tarda

Genome GCF_904848675.1 (Gammaproteobacteria); 25 of 67 orthologous groups present.

- DusA, tRNA-dihydrouridine synthase (COG0042; EC 1.3.1.91): KTT71_RS02540 (WP_246543857.1, 316 aa)
- MiaA, tRNA A37 N6-isopentenylltransferase MiaA (COG0324; EC 2.5.1.75): KTT71_RS02445 (WP_216782281.1, 318 aa)
- TsaB, tRNA A37 threonylcarbamoyladenosine modification protein TsaB (COG1214): KTT71_RS02570 (WP_216782302.1, 231 aa)
- TsaC, tRNA A37 threonylcarbamoyladenosine synthetase subunit TsaC/SUA5/YrdC (COG0009; EC 2.7.7.87): KTT71_RS01070 (WP_216782633.1, 178 aa)
- TsaD, tRNA A37 threonylcarbamoyltransferase TsaD (COG0533; EC 2.3.1.234): KTT71_RS01995 (WP_216782753.1, 337 aa)
- TsaE, tRNA A37 threonylcarbamoyladenosine biosynthesis protein TsaE (COG0802): KTT71_RS02435 (WP_216782279.1, 169 aa)
- TrmB, tRNA G46 N7-methylase TrmB (COG0220; EC 2.1.1.33): KTT71_RS02715 (WP_216782325.1, 237 aa)
- TrmD, tRNA G37 N-methylase TrmD (COG0336; EC 2.1.1.228): KTT71_RS00255 (WP_216782498.1, 253 aa)
- MnmA, tRNA U34 2-thiouridine synthase MnmA/TrmU, contains the PP-loop ATPase domain (COG0482; EC 2.8.1.13): KTT71_RS03090 (WP_216782385.1, 368 aa)
- MnmE, tRNA U34 5-carboxymethylaminomethyl modifying GTPase MnmE/TrmE (COG0486): KTT71_RS01155 (WP_216782647.1, 453 aa)
- MnmG, tRNA U34 5-carboxymethylaminomethyl modifying enzyme MnmG/GidA (COG0445): KTT71_RS00020 (WP_216782452.1, 629 aa)
- PcnB, tRNA nucleotidyltransferase/poly(A) polymerase (COG0617; EC 2.7.7.72): KTT71_RS01045 (WP_216782628.1, 414 aa), KTT71_RS02565 (WP_246543824.1, 420 aa)
- QueA, S-adenosylmethionine:tRNA-ribosyltransferase-isomerase (queuine synthetase) (COG0809; EC 2.4.99.17): KTT71_RS03260 (WP_216782771.1, 349 aa)
- QueC, 7-cyano-7-deazaguanine synthase (queuosine biosynthesis) (COG0603; EC 6.3.4.20): KTT71_RS03185 (WP_216782401.1, 228 aa)
- QueD, 6-pyruvoyl-tetrahydropterin synthase (COG0720; EC 4.1.2.50): KTT71_RS01565 (WP_216782129.1, 121 aa)
- QueE, 7-carboxy-7-deazaguanine synthase NrdG/QueE (COG0602; EC:4.3.99.3): KTT71_RS00375 (WP_216782518.1, 223 aa)
- QueFC, NADPH-dependent 7-cyano-7-deazaguanine reductase QueF, C-terminal domain (COG0780; EC 1.7.1.13): KTT71_RS02890 (WP_216782351.1, 281 aa)
- SpoU, tRNA G18 (ribose-2'-O)-methylase SpoU (COG0566; EC 2.1.1.34): KTT71_RS02810 (WP_216782763.1, 258 aa)
- TadA, tRNA(Arg) A34 adenosine deaminase TadA (COG0590; EC 3.5.4.33): KTT71_RS02690 (WP_246543826.1, 143 aa)
- Tgt, Queuine/archaeosine tRNA-ribosyltransferase (COG0343; EC 2.4.2.29): KTT71_RS03320 (WP_216782424.1, 370 aa)
- TilS, tRNA(Ile)-lysidine synthase TilS/MesJ or tRNA-C32 2-thiocytidine synthase TtcA (COG0037; EC 6.3.4.19;EC 2.8.1.-): KTT71_RS02625 (WP_216782312.1, 444 aa)
- Trm7, tRNA-C32/G34 (ribose-2'-O)-methylase Trm7 (COG0293; EC 2.1.1.205): KTT71_RS01700 (WP_216782152.1, 208 aa)
- CmoM, tRNA-U34 5-carboxymethoxyuridine methylase CmoM (COG2227; EC:2.1.1.-): KTT71_RS00340 (WP_216782719.1, 226 aa)
- TruA, tRNA-U38,U39,U40 pseudouridine synthase TruA (COG0101; EC 5.4.99.12): KTT71_RS01465 (WP_246543852.1, 267 aa)
- TruB, tRNA-U55 pseudouridine synthase TruB (COG0130; EC 5.4.99.25): KTT71_RS01750 (WP_216782159.1, 325 aa)
Not found in this genome: MiaB (COG0621), MiaE (COG4445), TcdA (COG1179), Bud32 (COG3642), Pcc1 (COG2892), Trm11 (COG1041), MnmC (COG4121), QueG (COG1600), CCA1 (COG1746), Cgi121 (COG1617), Gcd14 (COG2519), Pus10 (COG1258), SEN2 (COG1676), SelU (COG2603), Tan1 (COG1818), RluF (COG1187), Thg1 (COG4021), TiaS (COG1571), TmcA (COG1444), TmcAL (COG1323), Trl1 (COG5324), Trm4 (COG0144), Trm5 (COG2520), TrmA (COG2265), TrmFO (COG1206), TrmJ (COG0565), Dcm (COG0270), CmoB (COG0500), TapT (COG1187), TrmK (COG2384), TrmL (COG0219), TrmN6 (COG4123), TrmO (COG1720), TrmR (COG4122), TrmY (COG1901), Trm1 (COG1867), Trm10 (COG2419), Trm14 (COG0116), TruD (COG0585), Tyw1 (COG0731), Tyw3 (COG1590),  (COG2117)
